Vibrio cholerae infection - Xanthomonas hydrangeae
KEGG pathway xhd05110
Organism: Xanthomonas hydrangeae (Prokaryotes > Bacteria > other Gammaproteobacteria > Xanthomonas)
Genes are placed on KEGG's reference pathway by orthology. The organism may not use every step.
Class: Human Diseases > Infectious disease: bacterial

Genes:
* LMG31886_22270: hypothetical protein [K10954]
